Organism: Aurantimonas endophytica. Proteins placed by automatic annotation (unreviewed entries).

Sub-pathway: CMP-3-deoxy-D-manno-octulosonate from 3-deoxy-D-manno-octulosonate and CTP
Step 1 of 1: 3-deoxy-manno-octulosonate cytidylyltransferase (EC 2.7.7.38). Genes: kdsB (GGR03_000433, A0A7W6HA28), kdsB (GGR03_001776, A0A7W6HCV4)
  3-deoxy-alpha-D-manno-oct-2-ulosonate + CTP = CMP-3-deoxy-beta-D-manno-octulosonate + diphosphate [RHEA:23448]

Pathway: CMP-3-deoxy-D-manno-octulosonate biosynthesis (nucleotide-sugar biosynthesis) in Aurantimonas endophytica.
